Organism: Beta vulgaris
Source: MapMan bin assignment (PLAZA 5.0)

Genes assigned to this bin (1):
- EL10As4g23444

MapMan bin: Protein biosynthesis > ribosome biogenesis > large ribosomal subunit (LSU) > LSU processome > pre-60S ribosomal subunit nuclear assembly > assembly factor (NSA1)
Identifier: 17.1.2.2.1.3
Parent bin: Protein biosynthesis > ribosome biogenesis > large ribosomal subunit (LSU) > LSU processome > pre-60S ribosomal subunit nuclear assembly
